Pentose and glucuronate interconversions - Zymomonas mobilis subsp. mobilis CP4 = NRRL B-14023
KEGG pathway zmc00040
Organism: Zymomonas mobilis subsp. mobilis CP4 = NRRL B-14023 (Prokaryotes > Bacteria > Alphaproteobacteria > Zymomonas)
The steps and any description are KEGG's general ones. This genome's genes are matched to them by orthology.
Class: Metabolism > Carbohydrate metabolism

[Reactions]
UDP-glucose <=> UDP-glucuronate. UDP-glucose + H2O + 2 NAD+ <=> UDP-glucuronate + 2 NADH + 2 H+ (R00286, EC 1.1.1.22). Catalysed by UDPglucose 6-dehydrogenase: tuaD (A265_00483).
D-Glucose 1-phosphate => UDP-glucose. UTP + D-Glucose 1-phosphate <=> Diphosphate + UDP-glucose (R00289, EC 2.7.7.9). Catalysed by UTP--glucose-1-phosphate uridylyltransferase: gtaB (A265_01403).
D-Ribulose 5-phosphate <=> D-Xylulose 5-phosphate (R01529, EC 5.1.3.1). Catalysed by ribulose-phosphate 3-epimerase: rpe (A265_01189).
D-Ribitol 5-phosphate <=> D-Ribulose 5-phosphate. D-Ribitol 5-phosphate + NADP+ <=> D-Ribulose 5-phosphate + NADPH + H+ (R01525, EC 1.1.1.405). Catalysed by ribitol-5-phosphate 2-dehydrogenase (NADP+) / D-ribitol-5-phosphate cytidylyltransferase: ispD2 (A265_00908).
D-Ribitol 5-phosphate <=> CDP-ribitol. CTP + D-Ribitol 5-phosphate <=> Diphosphate + CDP-ribitol (R02921, EC 2.7.7.40). Catalysed by ribitol-5-phosphate 2-dehydrogenase (NADP+) / D-ribitol-5-phosphate cytidylyltransferase: ispD2.
